Organism: Micrococcus luteus NCTC 2665. Proteins placed by automatic annotation (unreviewed entries).

Member: pyridoxal 5'-phosphate synthase (glutamine hydrolyzing) (EC 4.3.3.6). Genes: pdxS (Mlut_19930, C5C6X9)
  aldehydo-D-ribose 5-phosphate + D-glyceraldehyde 3-phosphate + L-glutamine = pyridoxal 5'-phosphate + L-glutamate + phosphate + 3 H2O + H(+) [RHEA:31507]
Member: pyridoxal 5'-phosphate synthase (glutamine hydrolyzing) (EC 4.3.3.6); glutaminase (EC 3.5.1.2). Genes: pdxT (Mlut_19920, C5C6X8)
  aldehydo-D-ribose 5-phosphate + D-glyceraldehyde 3-phosphate + L-glutamine = pyridoxal 5'-phosphate + L-glutamate + phosphate + 3 H2O + H(+) [RHEA:31507]
  L-glutamine + H2O = L-glutamate + NH4(+) [RHEA:15889]

Pathway: pyridoxal 5'-phosphate biosynthesis (cofactor biosynthesis) in Micrococcus luteus NCTC 2665.
